Pinene, camphor and geraniol degradation - Cryobacterium sp. LW097
KEGG pathway cry00907
Organism: Cryobacterium sp. LW097 (Prokaryotes > Bacteria > Actinomycetota > Cryobacterium)
Genes are placed on KEGG's reference pathway by orthology. The organism may not use every step.
Class: Metabolism > Metabolism of terpenoids and polyketides

Reactions:
- 7-Methyl-3-oxo-6-octenoyl-CoA => 5-Methylhex-4-enoyl-CoA. 7-Methyl-3-oxo-6-octenoyl-CoA + CoA <=> 5-Methylhex-4-enoyl-CoA + Acetyl-CoA (R08091, EC 2.3.1.16). Catalysed by acetyl-CoA acyltransferase: B7495_02665, B7495_09405.
- 5-Methyl-3-oxo-4-hexenoyl-CoA => 3-Methylcrotonyl-CoA. 5-Methyl-3-oxo-4-hexenoyl-CoA + CoA <=> 3-Methylcrotonyl-CoA + Acetyl-CoA (R08095, EC 2.3.1.16). Catalysed by acetyl-CoA acyltransferase: B7495_02665, B7495_09405.
